Guanine degradation in Strigomonas culicis

Class: Purine metabolism. Proteins placed by automatic annotation (unreviewed entries).

Other members. Genes: STCU_04146 (S9UNH2), STCU_10473 (S9V492)
